Glycogen biosynthesis in Ophiocordyceps unilateralis

Class: Glycan biosynthesis. Proteins placed by automatic annotation (unreviewed entries).

Member: glycogen(starch) synthase (EC 2.4.1.11). Genes: XA68_10588 (A0A2A9NYV2)
  [(1->4)-alpha-D-glucosyl](n) + UDP-alpha-D-glucose = [(1->4)-alpha-D-glucosyl](n+1) + UDP + H(+) [RHEA:18549]
Other members. Genes: XA68_10518 (A0A2A9P2S9)
